Organism: Phyllostachys edulis
Source: MapMan bin assignment (PLAZA 5.0)

Genes assigned to this bin (7):
PH02Gene02465, PH02Gene02466, PH02Gene25375, PH02Gene33989, PH02Gene28323, PH02Gene27301, PH02Gene08513

MapMan bin: Nutrient uptake > metal homeostasis > iron > regulation > iron homeostasis regulator (POPEYE)
Identifier: 25.4.2.1.4
Parent bin: Nutrient uptake > metal homeostasis > iron > regulation
